Abscisic acid (ABA) mediated signaling

Organism: Brachypodium distachyon
Source: Plant Reactome R-BDI-3899351; GO: abscisic acid-activated signaling pathway (GO:0009738)

Inferred computationally, by protein orthology, from the curated rice pathway; names of forms and residue numbers follow that pathway's proteins.

Part of: ABA biosynthesis and mediated signaling; Response to Drought; HSFA7/ HSFA6B-regulatory network-induced by drought and ABA.; Response to salinity

Steps (the source gives no order; links and order are inferred where one step's product is used by another):

Step 1: SnRK2 + ATP => phospho-SnRK2 + ADP
Reaction: ATP + SnRK2 -> ADP + phospho-SnRK2
Location: cytosol
Enzyme or catalyst: SnRK2, protein kinase activity
Where:
  SnRK2 = any of LOC100839347, LOC100830593
  phospho-SnRK2 = any of phospho-BRADI_4g03220v3 (LOC100839347), phospho-BRADI_1g14720v3 (LOC100830593), phospho-BRADI_1g07620v3 (LOC100827011)
  phospho-BRADI_4g03220v3 (LOC100839347): with phosphorylated residue
  phospho-BRADI_1g14720v3 (LOC100830593): with phosphorylated residue
  phospho-BRADI_1g07620v3 (LOC100827011): with phosphorylated residue
Followed by: step 3

Step 2: CPK6-like + 6 Ca++ -> activated CPK6-like
Reaction: 4 Ca2+ + CPK6 like -> Activated CPK6 like
Location: cytosol
Inhibitors (-): PP2C
Where:
  CPK6 like = any of LOC100844141, LOC100825822
  Activated CPK6 like = complex of 4 Ca2+, CPK6 like
  PP2C = any of LOC100834162, LOC100830931, LOC100846587, LOC100846802
Followed by: step 3

Step 3: SLAC1-like + ATP => phospho-SLAC1-like + ATP
Reaction: ATP [cytosol] + LOC100841201 [plasma membrane] -> ADP [cytosol] + phospho-BRADI_5g18980v3 (LOC100841201) [plasma membrane]
Enzyme or catalyst: phospho-SnRK2 [cytosol], protein kinase activity
Activators (+): Activated CPK6 like [cytosol]
Where:
  phospho-BRADI_5g18980v3 (LOC100841201): with phosphorylated residue

Step 4: PP2C and SAPK8 form an PP2C:SAPK8 complex
Reaction: PP2C + SnRK2 -> PP2C:SnRK2 heterodimer
Location: cytosol
Where:
  PP2C:SnRK2 heterodimer = complex of PP2C, SnRK2

Step 5: KAT1-like + ATP -> phospho-KAT1-like + ADP
Reaction: LOC100846215 [plasma membrane] + ATP [cytosol] -> ADP [cytosol] + phospho-BRADI_3g09290v3 (LOC100846215) [plasma membrane]
Where:
  phospho-BRADI_3g09290v3 (LOC100846215): with phosphorylated residue

Participating genes (11): LOC100825822, LOC100827011, LOC100830593, LOC100830931, LOC100834162, LOC100839347, LOC100841201, LOC100844141, LOC100846215, LOC100846587, LOC100846802